Organism: Bacillus cereus ATCC 14579. Proteins placed by automatic annotation (unreviewed entries).

Sub-pathway: 2-amino-4-hydroxy-6-hydroxymethyl-7,8-dihydropteridine diphosphate from 7,8-dihydroneopterin triphosphate
Step 3 of 4: dihydroneopterin aldolase (EC 4.1.2.25). Genes: BC_0080 (Q81J74)
  7,8-dihydroneopterin = 6-hydroxymethyl-7,8-dihydropterin + glycolaldehyde [RHEA:10540]
Step 4 of 4: 2-amino-4-hydroxy-6-hydroxymethyldihydropteridine diphosphokinase (EC 2.7.6.3). Genes: BC_0081 (Q81J73)
  6-hydroxymethyl-7,8-dihydropterin + ATP = (7,8-dihydropterin-6-yl)methyl diphosphate + AMP + H(+) [RHEA:11412]

Sub-pathway: 7,8-dihydrofolate from 2-amino-4-hydroxy-6-hydroxymethyl-7,8-dihydropteridine diphosphate and 4-aminobenzoate
Step 1 of 2: dihydropteroate synthase (EC 2.5.1.15). Genes: BC_0079 (Q81J75)
  (7,8-dihydropterin-6-yl)methyl diphosphate + 4-aminobenzoate = 7,8-dihydropteroate + diphosphate [RHEA:19949]

Sub-pathway: 5,6,7,8-tetrahydrofolate from 7,8-dihydrofolate
Step 1 of 1: dihydrofolate reductase (EC 1.5.1.3). Genes: BC_2192 (Q81E04)
  (6S)-5,6,7,8-tetrahydrofolate + NADP(+) = 7,8-dihydrofolate + NADPH + H(+) [RHEA:15009]

Pathway: tetrahydrofolate biosynthesis (cofactor biosynthesis) in Bacillus cereus ATCC 14579.
